Tyrosine, Tryptophan, and Phenylalanine Metabolism in Bacillus cohnii NBRC 15565
Subsystem of EMBL GEMs Bacillus cohnii NBRC 15565, a genome-scale metabolic model of Bacillus cohnii NBRC 15565. It holds 17 reactions and 23 genes.
The model file names no subsystems; reactions are grouped by the subsystem or pathway that their identifiers have in BiGG, VMH, KEGG or MetaCyc, so a group may be only a fragment of its pathway.

1. 3-deoxy-D-arabino-heptulosonate 7-phosphate synthetase, EC 2.5.1.54
   D-Erythrose 4-phosphate + H2O + Phosphoenolpyruvate => 2-Dehydro-3-deoxy-D-arabino-heptonate 7-phosphate + Phosphate  (cytosol)
   Genes: WP_066413173.1

2. 3-dehydroquinate synthase, EC 4.2.3.4
   2-Dehydro-3-deoxy-D-arabino-heptonate 7-phosphate => 3-Dehydroquinate + Phosphate  (cytosol)
   Genes: WP_066411077.1 or WP_084380461.1

3. 3-dehydroquinate dehydratase, irreversible, EC 4.2.1.10
   3-Dehydroquinate => 3-Dehydroshikimate + H2O  (cytosol)
   Genes: WP_084380552.1

4. Shikimate dehydrogenase, EC 1.1.1.282
   3-Dehydroshikimate + H+ + NADPH <=> NADP+ + Shikimate  (cytosol)
   Genes: WP_066414789.1

5. Shikimate kinase, EC 2.7.1.71
   ATP + Shikimate => ADP + H+ + Shikimate 5-phosphate  (cytosol)
   Genes: WP_066411077.1 or WP_066416396.1

6. 3-phosphoshikimate 1-carboxyvinyltransferase, EC 2.5.1.19
   Phosphoenolpyruvate + Shikimate 5-phosphate <=> 5-O-(1-Carboxyvinyl)-3-phosphoshikimate + Phosphate  (cytosol)
   Genes: WP_066416850.1

7. Chorismate synthase, EC 4.2.3.5
   5-O-(1-Carboxyvinyl)-3-phosphoshikimate => Chorismate + Phosphate  (cytosol)
   Genes: WP_066416868.1

8. Anthranilate synthase, EC 4.1.3.27
   Chorismate + L-Glutamine => Anthranilate + L-Glutamate + H+ + Pyruvate  (cytosol)
   Genes: WP_066416863.1 and WP_066417988.1

9. Anthranilate phosphoribosyltransferase, EC 2.4.2.18
   Anthranilate + 5-Phospho-alpha-D-ribose 1-diphosphate => Diphosphate + N-(5-Phospho-D-ribosyl)anthranilate  (cytosol)
   Genes: WP_066416861.1

10. Phosphoribosylanthranilate isomerase (irreversible), EC 5.3.1.24
   N-(5-Phospho-D-ribosyl)anthranilate => 1-(2-Carboxyphenylamino)-1-deoxy-D-ribulose 5-phosphate  (cytosol)
   Genes: WP_066416858.1

11. Indole-3-glycerol-phosphate synthase, EC 4.1.1.48
   1-(2-Carboxyphenylamino)-1-deoxy-D-ribulose 5-phosphate + H+ => C'-(3-Indolyl)-glycerol 3-phosphate + CO2 + H2O  (cytosol)
   Genes: WP_066416860.1

12. Tryptophan synthase (indoleglycerol phosphate), EC 4.2.1.20
   C'-(3-Indolyl)-glycerol 3-phosphate + L-Serine => Glyceraldehyde 3-phosphate + H2O + L-Tryptophan  (cytosol)
   Genes: WP_066416854.1 and WP_066416856.1

13. Phenylalanine transaminase, EC 2.6.1.9
   2-Oxoglutarate + L-Phenylalanine <=> L-Glutamate + Phenylpyruvate  (cytosol)
   Genes: WP_066416775.1 or WP_066416852.1 or WP_066420768.1 or WP_084380149.1

14. Tyrosine transaminase, EC 2.6.1.1, 2.6.1.5, 2.6.1.57
   2-Oxoglutarate + L-Tyrosine <=> 3-(4-Hydroxyphenyl)pyruvate + L-Glutamate  (cytosol)
   Genes: WP_066416775.1 or WP_066416852.1 or WP_066420768.1 or WP_084380149.1

15. Chorismate mutase, EC 5.4.99.5
   Chorismate => Prephenate  (cytosol)
   Genes: WP_066413173.1 or WP_066414337.1 or WP_066416866.1

16. Prephenate dehydrogenase, EC 1.3.1.12
   NAD+ + Prephenate => 3-(4-Hydroxyphenyl)pyruvate + CO2 + NADH  (cytosol)
   Genes: WP_066416897.1

17. Prephenate dehydratase, EC 4.2.1.91
   H+ + Prephenate => CO2 + H2O + Phenylpyruvate  (cytosol)
   Genes: WP_066410993.1